IMP biosynthesis via salvage pathway in Amphilophus citrinellus

Class: Purine metabolism. Proteins placed by automatic annotation (unreviewed entries).

Sub-pathway: IMP from AMP
Step 1 of 1: AMP deaminase (EC 3.5.4.6). Genes: ENSACIG00000000379.1 (A0A3Q0QQX3), ENSACIG00000005318.1 (A0A3Q0R8A2), ENSACIG00000015125.1 (A0A3Q0S3P4), ENSACIG00000019844.1 (A0A3Q0SQN0)
  AMP + H2O + H(+) = IMP + NH4(+) [RHEA:14777]

Sub-pathway: IMP from hypoxanthine
Step 1 of 1: hypoxanthine phosphoribosyltransferase (EC 2.4.2.8). Genes: ENSACIG00000002617.1 (A0A3Q0R2V3)
  IMP + diphosphate = hypoxanthine + 5-phospho-alpha-D-ribose 1-diphosphate [RHEA:17973]
Step 1 of 1: hypoxanthine phosphoribosyltransferase (EC 2.4.2.8). Genes: ENSACIG00000004249.1 (A0A3Q0R0A5)
  IMP + diphosphate = hypoxanthine + 5-phospho-alpha-D-ribose 1-diphosphate [RHEA:17973]
  GMP + diphosphate = guanine + 5-phospho-alpha-D-ribose 1-diphosphate [RHEA:25424]
Step 1 of 1: hypoxanthine phosphoribosyltransferase (EC 2.4.2.8). Genes: ENSACIG00000022040.1 (A0A3Q0T8L5)
  GMP + diphosphate = guanine + 5-phospho-alpha-D-ribose 1-diphosphate [RHEA:25424]
  IMP + diphosphate = hypoxanthine + 5-phospho-alpha-D-ribose 1-diphosphate [RHEA:17973]

Not placed at a step:
Other members. Genes: ENSACIG00000011150.1 (A0A3Q0RPR0), ENSACIG00000013542.1 (A0A3Q0RXR8), ENSACIG00000016309.1 (A0A3Q0SL52)
